DTDP-L-rhamnose biosynthesis in Chitinimonas arctica

Class: Carbohydrate biosynthesis. Proteins placed by automatic annotation (unreviewed entries).

Member: dTDP-4-dehydrorhamnose 3,5-epimerase (EC 5.1.3.13). Genes: rfbC (FNU76_13715, A0A516SGP3)
  dTDP-4-dehydro-6-deoxy-alpha-D-glucose = dTDP-4-dehydro-beta-L-rhamnose [RHEA:16969]
Member: dTDP-4-dehydrorhamnose reductase (EC 1.1.1.133). Genes: rfbD (FNU76_14285, A0A516SH48)
  dTDP-beta-L-rhamnose + NADP(+) = dTDP-4-dehydro-beta-L-rhamnose + NADPH + H(+) [RHEA:21796]
